D-ribose degradation in Vombatus ursinus

Class: Carbohydrate metabolism. Proteins placed by automatic annotation (unreviewed entries).

Sub-pathway: D-ribose 5-phosphate from beta-D-ribopyranose
Step 2 of 2: ribokinase (EC 2.7.1.15). Genes: RBKS (A0A4X2M0C0)
  D-ribose + ATP = D-ribose 5-phosphate + ADP + H(+) [RHEA:13697]
